Phagosome - Luidia clathrata (European starfish)
KEGG pathway arun04145
Organism: Luidia clathrata (European starfish) (Eukaryotes > Animals > other Deuterostomes > Echinoderms)
Genes are placed on KEGG's reference pathway by orthology. The organism may not use every step.
Class: Cellular Processes > Transport and catabolism

Interactions and regulation (reference wiring, genes placed by orthology):
- Key: -> activation, -| inhibition, => induced expression, =| repressed expression, --- binding, -+- dissociation, ..> indirect effect, -/- lost interaction, ... state change.
- the complex of 117306799 [EEA1] + 117291137 [RAB5B] --- 117295421 [PIK3C3]
- the complex of 117301893 [DYNC1H] group (117301893 [DYNC1H], 117294063 [DYNC2H], 117287946 [DYNC1I], 117289249 [DYNC1LI]) + 117306628 [RAB7A] --- the complex of 117296271 [TUBA] group (117296271 [TUBA], 117296272 [TUBA], 117296306 [TUBA], 117296318 [TUBA], 117296320 [TUBA], 117296321 [TUBA], 117296322 [TUBA], 117296323 [TUBA], 117296324 [TUBA], 117296327 [TUBA], 117296329 [TUBA], 117296412 [TUBA], 117296518 [TUBA], 117297011 [TUBA], 117297092 [TUBA], 117297094 [TUBA], 117297098 [TUBA], 117303114 [TUBA]) + 117288929 [TUBB] group (117288929 [TUBB], 117289480 [TUBB], 117289675 [TUBB], 117289677 [TUBB], 117299495 [TUBB], 117299496 [TUBB])
- 117296271 [TUBA] group --- 117288929 [TUBB] group

Genes:
- 117297882: tyrosine-protein kinase SYK-like [K05855; EC 2.7.10.2]
- 117304689: syntaxin-7-like isoform X1 [K13813]
- 117292816: actin-42A-like [K05692]
- 117294836: actin, muscle [K05692]
- 117297495: actin, cytoplasmic-like [K05692]
- 117299946: actin, cytoplasmic-like [K05692]
- 117300366: actin, cytoplasmic [K05692]
- 117302193: actin, cytoplasmic-like [K05692]
- 117304709: actin-5-like [K05692]
- 117302986: dynamin-1-like isoform X1 [K01528; EC 3.6.5.5]
- 117294444: syntaxin-18-like [K08492]
- 117302957: vesicle-trafficking protein SEC22b-like [K08517]
- 117302233: phosphatidylinositol 4,5-bisphosphate 3-kinase catalytic subunit beta isoform-like [K00922; EC 2.7.1.153]
- 117302252: phosphatidylinositol 4,5-bisphosphate 3-kinase catalytic subunit alpha isoform-like [K00922; EC 2.7.1.153]
- 117297387: phosphatidylinositol 3-kinase regulatory subunit alpha-like isoform X1 [K02649]
- 117303237: GTPase-activating protein and VPS9 domain-containing protein 1-like [K27566]
- 117306623: rab5 GDP/GTP exchange factor-like isoform X1 [K20131]
- 117291137: ras-related protein Rab-5B-like [K07888]
- 117306799: early endosome antigen 1-like isoform X1 [K12478]
- 117295421: phosphatidylinositol 3-kinase catalytic subunit type 3-like [K00914; EC 2.7.1.137]
- 117292547: hepatocyte growth factor-regulated tyrosine kinase substrate-like isoform X1 [K12182]
- 117301340: V-type proton ATPase catalytic subunit A [K02145; EC 7.1.2.2]
- 117295122: V-type proton ATPase subunit B [K02147]
- 117299100: V-type proton ATPase subunit C 1-A-like [K02148]
- 117300208: V-type proton ATPase subunit D-like [K02149]
- 117291694: V-type proton ATPase subunit E-like [K02150]
- 117288147: V-type proton ATPase subunit F-like [K02151]
- 117303478: V-type proton ATPase subunit G-like [K02152]
- 117295153: V-type proton ATPase subunit e 1-like [K02153]
- 117287725: V-type proton ATPase 116 kDa subunit a-like isoform X1 [K02154]
- 117288603: V-type proton ATPase 116 kDa subunit a-like isoform X1 [K02154]
- 117289334: V-type proton ATPase subunit d 1-like [K02146]
- 117300603: V-type proton ATPase subunit H-like isoform X1 [K02144]
- 117305538: V-type proton ATPase 16 kDa proteolipid subunit [K02155]
- 117297738: V-type proton ATPase 21 kDa proteolipid subunit-like [K03661]
- 117307160: V-type proton ATPase subunit S1-like [K03662]
- 117293080: protein SAND-like [K20195]
- 117292623: vacuolar fusion protein CCZ1 homolog [K27045]
- 117306628: ras-related protein Rab-7a [K07897; EC 3.6.5.2]
- 117300763: oxysterol-binding protein-related protein 1-like isoform X1 [K20174]
- 117301893: cytoplasmic dynein 1 heavy chain 1-like isoform X1 [K10413]
- 117294063: cytoplasmic dynein 2 heavy chain 1-like isoform X1 [K10414]
- 117287946: cytoplasmic dynein 1 intermediate chain 2-like isoform X1 [K10415]
- 117289249: cytoplasmic dynein 1 light intermediate chain 2-like [K10416]
- 117305105: cytoplasmic dynein 2 light intermediate chain 1-like [K10417]
- 117290335: dynein light chain 2, cytoplasmic-like [K10418]
- 117290911: dynein light chain LC6, flagellar outer arm-like [K10418]
- 117290977: dynein light chain LC6, flagellar outer arm [K10418]
- 117291429: dynein light chain LC6, flagellar outer arm-like [K10418]
- 117291604: dynein light chain 2, cytoplasmic-like [K10418]
- 117292556: dynein light chain 1, cytoplasmic-like [K10418]
- 117293071: dynein light chain LC6, flagellar outer arm-like isoform X1 [K10418]
- 117300051: dynein light chain LC6, flagellar outer arm-like [K10418]
- 117289371: dynein light chain roadblock-type 2-like [K10419]
- 117296535: dynein light chain Tctex-type 1 [K10420]
- 117294581: dynactin subunit 1-like isoform X1 [K04648]
- 117299964: dynactin subunit 2-like isoform X1 [K10424]
- 117295334: dynactin subunit 3-like [K10425]
- 117303801: dynactin subunit 4-like [K10426]
- 117292548: dynactin subunit 5-like [K10427]
- 117288131: dynactin subunit 6-like [K10428]
- 117294478: alpha-centractin [K16575]
- 117288851: actin-related protein 10-like [K16576]
- 117296271: tubulin alpha-1 chain-like [K07374]
- 117296272: tubulin alpha-1C chain-like [K07374]
- 117296306: tubulin alpha-1 chain-like [K07374]
- 117296318: tubulin alpha-1C chain-like isoform X1 [K07374]
- 117296320: tubulin alpha chain-like [K07374]
- 117296321: tubulin alpha-1C chain-like [K07374]
- 117296322: tubulin alpha-1A chain [K07374]
- 117296323: tubulin alpha-1A chain-like [K07374]
- 117296324: tubulin alpha-1A chain [K07374]
- 117296327: tubulin alpha-1 chain-like isoform X1 [K07374]
- 117296329: tubulin alpha-2/alpha-4 chain-like [K07374]
- 117296412: tubulin alpha-1A chain-like [K07374]
- 117296518: tubulin alpha-1B chain-like [K07374]
- 117297011: tubulin alpha chain-like [K07374]
- 117297092: tubulin alpha-1 chain-like [K07374]
- 117297094: tubulin alpha-1A chain-like [K07374]
- 117297098: tubulin alpha-1 chain-like [K07374]
- 117303114: tubulin alpha chain, testis-specific isoform X1 [K07374]
- 117288929: tubulin beta chain [K07375]
- 117289480: tubulin beta chain-like [K07375]
- 117289675: tubulin beta-4B chain-like isoform X1 [K07375]
- 117289677: tubulin beta chain-like [K07375]
- 117299495: tubulin beta-4B chain-like [K07375]
- 117299496: tubulin beta chain-like [K07375]
- 117297966: vam6/Vps39-like protein isoform X1 [K20183]
- 117300852: vacuolar protein sorting-associated protein 11 homolog [K20179]
- 117299951: vacuolar protein sorting-associated protein 41 homolog isoform X1 [K20184]
- 117288551: vacuolar protein sorting-associated protein 16 homolog [K20180]
- 117290902: vacuolar protein sorting-associated protein 18 homolog [K20181]
- 117290795: vacuolar protein sorting-associated protein 33A-like [K20182]
- 117298422: lysosome-associated membrane glycoprotein 1-like [K06528]
- 117302357: cation-dependent mannose-6-phosphate receptor-like [K10089]
- 117290268: nitric oxide synthase, brain-like [K13240; EC 1.14.13.39]
- 117291015: nitric oxide synthase, brain-like [K13240; EC 1.14.13.39]
- 117287783: cathepsin L1-like [K01365; EC 3.4.22.15]
- 117288202: cathepsin L1-like [K01365; EC 3.4.22.15]
- 117300760: cathepsin B-like isoform X1 [K01363; EC 3.4.22.1]
- 117300770: cathepsin B-like [K01363; EC 3.4.22.1]
- 117297648: lysosomal aspartic protease-like isoform X1 [K01379; EC 3.4.23.5]
- 117305258: cathepsin D-like [K01379; EC 3.4.23.5]
- 117307364: protein transport protein Sec61 subunit alpha [K10956]
- 117291475: protein transport protein Sec61 subunit beta-like [K09481]
- 117298016: calreticulin-like [K08057]
- 117293677: calnexin-like [K08054]
- 117292372: hepatic lectin-like [K03991]
- 117300171: integrin beta-1-like isoform X1 [K05719]
- 117299995: integrin beta-PS-like [K06493]
- 117300026: integrin beta-1-B-like [K06493]
- 117299845: integrin beta-1-like [K06588]
- 117300258: integrin beta-1-like [K06588]
- 117307281: thrombospondin-1-like [K16857]
- 117296008: cartilage oligomeric matrix protein-like [K04659]
- 117288001: macrophage mannose receptor 1-like [K06560]
- 117288044: macrophage mannose receptor 1-like [K06560]
- 117288058: macrophage mannose receptor 1-like [K06560]
- 117288059: macrophage mannose receptor 1-like [K06560]
- 117288060: macrophage mannose receptor 1-like [K06560]
- 117288109: macrophage mannose receptor 1-like [K06560]
- 117288157: macrophage mannose receptor 1-like [K06560]
- 117288421: macrophage mannose receptor 1-like [K06560]
- 117296017: scavenger receptor class B member 1-like isoform X1 [K13885]
- 117298349: scavenger receptor class B member 1-like isoform X1 [K13885]
- 117299233: scavenger receptor class B member 1-like [K13885]
- 117289521: cytochrome b-245 light chain-like [K08009]
- 117296474: cytochrome b-245 heavy chain-like [K21421; EC 1.-.-.-]
- 117292109: ras-related C3 botulinum toxin substrate 1-like [K04392]
- 117292110: ras-related C3 botulinum toxin substrate 1 [K04392]
- 117298312: ras-related protein Rac1-like [K04392]
- 117298363: run domain Beclin-1-interacting and cysteine-rich domain-containing protein-like isoform X1 [K19330]
- 117291717: beclin-1-like isoform X1 [K08334]
- 117298988: UV radiation resistance-associated gene protein-like isoform X1 [K21249]
- 117297563: phosphoinositide 3-kinase regulatory subunit 4-like [K08333; EC 2.7.11.1]
- 117289757: gamma-aminobutyric acid receptor-associated protein-like 2 [K08341]
- 117302343: gamma-aminobutyric acid receptor-associated protein [K08341]
- 117291434: microtubule-associated proteins 1A/1B light chain 3C-like [K10435]
- 117299675: microtubule-associated proteins 1A/1B light chain 3A-like [K10435]
- 117298419: cysteine protease ATG4B-like isoform X1 [K08342; EC 3.4.22.-]
- 117303680: autophagy protein 5-like [K08339]
- 117292514: autophagy protein 12-like [K08336]
- 117298993: autophagy-related protein 16-1-like [K17890]
- 117306901: ubiquitin-like modifier-activating enzyme ATG7 isoform X1 [K08337]
- 117298497: ubiquitin-like-conjugating enzyme ATG3 [K08343]
- 117287884: ras-related protein Rab-27A-like [K07885]
- 117302228: vesicle-associated membrane protein 3-like isoform X1 [K13504]
- 117305040: vesicle-associated membrane protein 3-like [K13504]
- 117293954: vesicle-associated membrane protein 7-like [K08515]
- 117303758: vesicle-associated membrane protein 7-like [K08515]
- 117290975: voltage-gated hydrogen channel 1-like isoform X1 [K22644]
- 117289218: bactericidal permeability-increasing protein-like [K25374]
- 117291120: 23 kDa integral membrane protein-like [K06497]
- 117291227: CD63 antigen-like [K06497]
- 117305035: CD63 antigen-like [K06497]
- 117305260: CD151 antigen-like [K06497]
- 117287970: ryncolin-1-like [K10104]
- 117288021: ficolin-2-like [K10104]
- 117288087: ficolin-3-like [K10104]
- 117288478: microfibril-associated glycoprotein 4-like [K10104]
- 117288786: ficolin-2-like [K10104]
- 117288832: ficolin-2-like [K10104]
- 117289076: fibrinogen-like protein 1 [K10104]
- 117289122: fibrinogen-like protein 1 isoform X1 [K10104]
- 117289124: ficolin-1-like [K10104]
- 117289556: ficolin-1-like [K10104]
- 117290073: ryncolin-1-like [K10104]
- 117290079: angiopoietin-related protein 1-like [K10104]
- 117290115: mucin-2-like [K10104]
- 117290165: fibrinogen C domain-containing protein 1-like [K10104]
- 117290173: angiopoietin-4-like [K10104]
- 117290174: fibroleukin-like [K10104]
- 117290181: microfibril-associated glycoprotein 4-like [K10104]
- 117290207: ficolin-1-B-like [K10104]
- 117290421: ficolin-3-like [K10104]
- 117290466: ficolin-3-like [K10104]
- 117290467: ryncolin-1-like [K10104]
- 117290478: ficolin-1-like [K10104]
- 117290492: ficolin-3-like [K10104]
- 117290854: ficolin-2-like [K10104]
- 117292431: ficolin-2-like [K10104]
- 117292436: ficolin-2-like [K10104]
- 117292445: angiopoietin-2-like [K10104]
- 117292600: ficolin-2-like [K10104]
- 117292709: fibrinogen-like protein A [K10104]
- 117292813: ficolin-3-like [K10104]
- 117292949: microfibril-associated glycoprotein 4-like [K10104]
- 117293745: ficolin-1-like [K10104]
- 117294498: ficolin-1-like [K10104]
- 117295651: ryncolin-2-like [K10104]
- 117295698: ryncolin-1-like [K10104]
- 117296699: ficolin-2-like isoform X1 [K10104]
- 117296727: ryncolin-2-like [K10104]
- 117296731: ficolin-2-like [K10104]
- 117297999: ficolin-2-like [K10104]
- 117299135: angiopoietin-2-like [K10104]
- 117299142: ryncolin-1-like [K10104]
- 117299143: ficolin-3-like [K10104]
- 117299241: ficolin-1-A-like [K10104]
- 117299576: ryncolin-1-like [K10104]
- 117299577: ryncolin-1-like [K10104]
- 117299580: ryncolin-1-like [K10104]
- 117299648: ryncolin-1-like [K10104]
- 117299649: ryncolin-1-like [K10104]
- 117299666: techylectin-5A-like [K10104]
- 117299671: ryncolin-1-like [K10104]
- 117299927: microfibril-associated glycoprotein 4-like [K10104]
- 117300057: ficolin-2-like [K10104]
- 117300289: microfibril-associated glycoprotein 4-like [K10104]
- 117300832: ficolin-2-like [K10104]
- 117301708: ficolin-2-like [K10104]
- 117304307: fibrinogen-like protein A [K10104]
- 117304352: ficolin-2-like [K10104]
- 117304483: ficolin-2-like [K10104]
- 117304495: ficolin-1-like [K10104]
- 117304555: ficolin-1-like [K10104]
- 117304791: ficolin-1-like [K10104]
- 117304792: ficolin-1-A-like [K10104]
- 117304795: ficolin-1-like [K10104]
- 117304822: ficolin-2-like [K10104]
- 117305148: ficolin-3-like [K10104]
- 117305161: microfibril-associated glycoprotein 4-like [K10104]
- 117306318: ficolin-2-like [K10104]
- 117306420: ficolin-3-like [K10104]
- 117306421: ficolin-2-like [K10104]
- 117306422: ryncolin-2-like [K10104]
- 117306423: ficolin-2-like [K10104]
- 117306433: ficolin-1-like [K10104]
- 117306963: ficolin-1-like [K10104]
- 117307089: fibrinogen-like protein 1 [K10104]
- 117307166: ficolin-3-like [K10104]
- 117307307: ficolin-2-like [K10104]
- 117307398: angiopoietin-related protein 2-like [K10104]
- 117287908: aminopeptidase N-like isoform X1 [K11140; EC 3.4.11.2]
- 117296862: aminopeptidase Ey-like [K11140; EC 3.4.11.2]
- 117288863: alkaline phosphatase-like [K01077; EC 3.1.3.1]
- 117302261: alkaline phosphatase-like [K01077; EC 3.1.3.1]
- 117302262: alkaline phosphatase-like [K01077; EC 3.1.3.1]
- 117302324: alkaline phosphatase, tissue-nonspecific isozyme-like [K01077; EC 3.1.3.1]
- 117302575: alkaline phosphatase, tissue-nonspecific isozyme-like [K01077; EC 3.1.3.1]
- 117302577: alkaline phosphatase, tissue-nonspecific isozyme-like [K01077; EC 3.1.3.1]
- 117302585: alkaline phosphatase-like [K01077; EC 3.1.3.1]
